Chorismate biosynthesis in Halovivax asiaticus JCM 14624

Class: Metabolic intermediate biosynthesis. Proteins placed by automatic annotation (unreviewed entries).

Sub-pathway: chorismate from D-erythrose 4-phosphate and phosphoenolpyruvate
Step 3 of 7: 3-dehydroquinate dehydratase (EC 4.2.1.10). Genes: aroD (C479_12858, M0BBD6)
  3-dehydroquinate = 3-dehydroshikimate + H2O [RHEA:21096]
Step 4 of 7: shikimate dehydrogenase (NADP(+)) (EC 1.1.1.25). Genes: aroE (C479_12167, M0BE23)
  shikimate + NADP(+) = 3-dehydroshikimate + NADPH + H(+) [RHEA:17737]
Step 5 of 7: shikimate kinase (EC 2.7.1.71). Genes: aroK (C479_00712, M0BT50)
  shikimate + ATP = 3-phosphoshikimate + ADP + H(+) [RHEA:13121]
Step 6 of 7: 3-phosphoshikimate 1-carboxyvinyltransferase (EC 2.5.1.19). Genes: aroA (C479_04377, M0BR70)
  3-phosphoshikimate + phosphoenolpyruvate = 5-O-(1-carboxyvinyl)-3-phosphoshikimate + phosphate [RHEA:21256]
Step 7 of 7: chorismate synthase (EC 4.2.3.5). Genes: aroC (C479_03376, M0BW19)
  5-O-(1-carboxyvinyl)-3-phosphoshikimate = chorismate + phosphate [RHEA:21020]
